One subsystem of KBase model GCF_000970265.1, a genome-scale metabolic model of Methanosarcina lacustris Z-7289: 3 reactions.
The model file names no subsystems; reactions are grouped by the subsystem or pathway that their identifiers have in BiGG, VMH, KEGG or MetaCyc, so a group may be only a fragment of its pathway.

1. UDP-N-acetylmuramate:L-alanine ligase (ADP-forming), EC 6.3.2.8
   ATP + L-Alanine + UDP-MurNAc → ADP + Phosphate + H+ + UDP-N-acetylmuramoyl-L-alanine  (cytosol)
   KEGG R03193

2. UDP-N-acetylmuramoyl-L-alanine:D-glutamate ligase(ADP-forming), EC 6.3.2.9
   ATP + D-Glutamate + UDP-N-acetylmuramoyl-L-alanine → ADP + Phosphate + H+ + UDP-N-acetylmuramoyl-L-alanyl-D-glutamate  (cytosol)
   KEGG R02783

3. glutamate racemase, EC 5.1.1.3
   L-Glutamate → D-Glutamate  (cytosol)
   KEGG R00260

Subsystem: D-Glutamine and D-glutamate metabolism